Organism: Rattus norvegicus (translated from human by orthology)
Evidence: text mining, prediction, high-throughput screens or automatic expansion of pathway diagrams; not curated as such by hand

Text-mined or predicted regulation:
Transcription factors without a cited paper, each regulates transcription of [this gene product]: A0A8I5ZMQ8, Fos, Prdm14, Tfap2c [PAZAR, DoRothEA confidence D]; Mbd2 [ReMap, DoRothEA confidence D]

Target: Lrfn1
Identifier: P0C7J6
Protein name: Leucine-rich repeat and fibronectin type III domain-containing protein 1